MapMan bin: Protein modification > phosphorylation > TKL protein kinase superfamily > protein kinase (Extensin)
Species: Zea mays
Database: MapMan bin assignment (PLAZA 5.0)
Identifier: 18.4.1.18
Parent bin: Protein modification > phosphorylation > TKL protein kinase superfamily

Genes assigned to this bin (9):
LOC100273161, LOC100279235, LOC100280175, LOC100382635, LOC100383859, LOC100383960, LOC103630334, LOC103636223, LOC103649623
